Organism: Pan troglodytes

Ligands in cell-cell communication lists:
- F2: listed by ConnectomeDB2025; inferred from the human pair; PMID 10978167
- LOC462577: listed by ConnectomeDB2025; inferred from the human pair; PMID 28973891
- PLG: listed by ConnectomeDB2025; inferred from the human pair; PMID 10978167

Receptor: F2R